Polyunsaturated fatty acid biosynthesis in Myiagra hebetior

Class: Lipid metabolism. Proteins placed by automatic annotation (unreviewed entries).

Other members. Genes: Fads1_1 (MYIHEB_R06527, A0A7K9JDR6)
